Clusters of the STRING functional association network
Organism: Amedibacillus dolichus DSM 3991

Mixed, incl. Peptidase M19, and Glutamine amidotransferase class-I: EDP11237.1, EDP11238.1, EDP11239.1, EDP11240.1, EDP10710.1
Mixed, incl. RNA polymerase complex, and RNA polymerase sigma factor 54 interaction domain: EDP12391.1, EDP12051.1, EDP12052.1, rpoA, rpoC, rpoB, EDP11551.1, EDP10398.1, EDP10590.1, rpoN, EDP10779.1
Mixed, incl. Domain of unknown function DUF2179, and Biological process involved in interaction with host: EDP11525.1, EDP11526.1, EDP11527.1, EDP11528.1, EDP11530.1, EDP11531.1, EDP11532.1, EDP11534.1, EDP10427.1, EDP10428.1, EDP10429.1, EDP10430.1, EDP10431.1, EDP10432.1, FbpA, EDP10326.1, EDP10328.1
Mixed, incl. Biological process involved in interaction with host, and Domain of unknown function DUF2179: EDP11525.1, EDP11526.1, EDP11527.1, EDP11528.1, EDP11530.1, EDP11531.1, EDP11532.1, EDP11534.1, FbpA, EDP10326.1, EDP10328.1
Mixed, incl. PHP domain, and Heparin binding: EDP11525.1, EDP11526.1, EDP11527.1, EDP11530.1, EDP11531.1
Mixed, incl. Transposase DDE domain, and Transposase domain (DUF772): EDP10427.1, EDP10428.1, EDP10429.1, EDP10430.1, EDP10431.1, EDP10432.1
RNA polymerase, and SNF2, N-terminal: rpoA, rpoC, rpoB, EDP10398.1, EDP10590.1
Mostly uncharacterized, incl. Chromosome organization, and Single-stranded DNA binding: EDP12304.1, EDP12305.1, EDP12306.1, EDP12307.1, EDP12308.1, EDP12309.1, EDP12310.1, EDP12311.1, EDP12312.1, EDP12203.1, EDP12204.1, EDP12205.1, EDP12211.1, EDP12221.1, EDP12222.1, EDP11832.1, EDP11833.1, EDP11834.1, EDP11835.1, EDP11836.1, EDP11837.1, EDP11838.1, EDP11839.1, EDP11840.1, EDP11841.1, EDP11842.1, EDP11843.1, EDP11844.1, EDP11845.1, EDP11846.1, EDP11863.1, EDP11865.1, EDP11866.1, EDP11056.1, EDP11058.1, EDP11059.1, rumA-2, EDP11061.1, EDP11062.1, EDP11063.1, EDP11064.1, EDP11065.1, EDP11066.1, EDP11067.1, EDP11068.1, EDP11069.1, EDP11070.1, EDP11071.1, EDP11072.1, EDP11073.1, EDP11074.1, EDP11075.1, EDP11076.1, EDP11077.1, EDP10372.1, EDP10373.1, EDP10378.1
Mixed, incl. Chromosome organization, and Single-stranded DNA binding: EDP12304.1, EDP12305.1, EDP12306.1, EDP12307.1, EDP12308.1, EDP12309.1, EDP12310.1, EDP12311.1, EDP12312.1, EDP12203.1, EDP12204.1, EDP12205.1, EDP12211.1, EDP12221.1, EDP12222.1, EDP11832.1, EDP11833.1, EDP11834.1, EDP11835.1, EDP11836.1, EDP11837.1, EDP11838.1, EDP11839.1, EDP11840.1, EDP11841.1, EDP11842.1, EDP11843.1, EDP11844.1, EDP11845.1, EDP11846.1, EDP11863.1, EDP11865.1, EDP11866.1, EDP11072.1, EDP11073.1, EDP11074.1, EDP11075.1, EDP11076.1, EDP11077.1, EDP10372.1, EDP10373.1, EDP10378.1
Mostly uncharacterized, incl. AAA-like domain, and Lysozyme activity: EDP11832.1, EDP11833.1, EDP11834.1, EDP11836.1, EDP11837.1, EDP11838.1, EDP11839.1, EDP11840.1, EDP11841.1, EDP11842.1, EDP11843.1, EDP11844.1, EDP11845.1, EDP11846.1, EDP11863.1, EDP11865.1, EDP11866.1, EDP11072.1, EDP11073.1, EDP11074.1, EDP11075.1, EDP11076.1, EDP11077.1
Mixed, incl. AAA-like domain, and PrgI family protein: EDP11842.1, EDP11843.1, EDP11844.1, EDP11845.1, EDP11863.1, EDP11865.1, EDP11866.1, EDP11072.1, EDP11073.1, EDP11074.1, EDP11075.1, EDP11076.1, EDP11077.1
Mixed, incl. AAA-like domain, and Lysozyme activity: EDP11842.1, EDP11843.1, EDP11844.1, EDP11845.1, EDP11077.1
Mixed, incl. AAA-like domain, and PrgI family protein: EDP11072.1, EDP11073.1, EDP11074.1, EDP11075.1, EDP11076.1
Mixed, incl. CHAP domain, and DNA topoisomerase III: EDP11832.1, EDP11833.1, EDP11834.1, EDP11836.1, EDP11837.1, EDP11838.1, EDP11839.1, EDP11840.1, EDP11841.1, EDP11846.1
Mixed, incl. DNA topoisomerase III, and ATP-dependent chromatin remodeler activity: EDP11832.1, EDP11833.1, EDP11834.1, EDP11836.1, EDP11837.1
Mixed, incl. Single-stranded DNA binding, and Bacterial mobilisation: EDP12304.1, EDP12305.1, EDP12306.1, EDP12307.1, EDP12308.1, EDP12309.1, EDP12310.1, EDP12311.1, EDP12312.1, EDP12203.1, EDP12204.1, EDP12205.1, EDP12211.1, EDP12221.1, EDP12222.1, EDP11835.1, EDP10372.1, EDP10373.1, EDP10378.1
Mixed, incl. Bacterial mobilisation, and Endonuclease relaxase, MobA/VirD2: EDP12203.1, EDP12204.1, EDP12205.1, EDP12211.1, EDP11835.1, EDP10372.1, EDP10373.1, EDP10378.1
Mixed, incl. YodL-like, and DNA topoisomerase III: EDP12304.1, EDP12305.1, EDP12307.1, EDP12310.1, EDP12311.1
Mixed, incl. Domain of unknown function DUF5720, and AAA domain: EDP11061.1, EDP11062.1, EDP11063.1, EDP11064.1, EDP11065.1, EDP11066.1, EDP11067.1, EDP11068.1, EDP11069.1, EDP11070.1, EDP11071.1
Mixed, incl. AAA domain, and Helix-turn-helix domain: EDP11061.1, EDP11062.1, EDP11063.1, EDP11064.1, EDP11065.1
Mixed, incl. ParB-like nuclease domain, and AAA domain: EDP11859.1, EDP11860.1, EDP11864.1, EDP11867.1, EDP11868.1, EDP11869.1, EDP11870.1, EDP11871.1, EDP11728.1, EDP11729.1, EDP11730.1, gidB, EDP11732.1, soj, EDP11734.1, EDP11735.1
Domain of unknown function DUF5720, and AAA domain: EDP11867.1, EDP11868.1, EDP11869.1, EDP11870.1, EDP11871.1
ParB/Spo0J, HTH domain, and RNA (guanine-N7)-methylation: gidB, EDP11732.1, soj, EDP11734.1, EDP11735.1
Mixed, incl. Sigma factor activity, and Recombinational repair: tnpX, EDP11820.1, EDP11821.1, EDP11822.1, EDP11823.1, EDP11824.1, EDP11825.1, EDP11826.1, EDP11827.1, EDP11828.1, EDP11829.1, EDP11830.1
Mixed, incl. Recombinational repair, and Domain of unknown function DUF4368: tnpX, EDP11820.1, EDP11821.1, EDP11822.1, EDP11823.1, EDP11824.1
Mixed, incl. Peptidase S26, and PDZ domain 6: rseP, cdsA, uppS, frr, pyrH, EDP11262.1, xerC-2, trmFO, topA, dprA, rnhB, ylqF, lepB-2, lepB-3
Mostly uncharacterized, incl. Actin, and Trigger factor/SurA domain superfamily: EDP11850.1, EDP11852.1, EDP11853.1, EDP11854.1, EDP11855.1, EDP11856.1, EDP11857.1, EDP11858.1, EDP11861.1, EDP11862.1, EDP10171.1
Mixed, incl. Actin, and Trigger factor/SurA domain superfamily: EDP11850.1, EDP11852.1, EDP11858.1, EDP11861.1, EDP11862.1, EDP10171.1
Mixed, incl. DNA integration, and MnmG, N-terminal domain: EDP11262.1, xerC-2, trmFO, topA, dprA
Mixed, incl. Fatty acid biosynthetic process, and 2-Oxocarboxylic acid metabolism: EDP11853.1, EDP11854.1, EDP11855.1, EDP11856.1, EDP11857.1
Mostly uncharacterized, incl. VanZ-like, and Domain of unknown function (DUF5011): EDP10471.1, EDP10474.1, EDP10618.1, EDP10619.1, EDP10621.1, EDP10627.1, EDP10628.1, EDP10629.1, EDP10631.1, EDP10632.1, EDP10722.1
Mixed, incl. VanZ-like, and Domain of unknown function (DUF5011): EDP10627.1, EDP10628.1, EDP10629.1, EDP10631.1, EDP10632.1, EDP10722.1
Mixed, incl. Electron transport chain, and Terpenoid backbone biosynthesis: EDP12159.1, EDP12160.1, EDP12162.1, EDP12163.1, EDP12164.1, EDP12166.1, EDP12167.1, EDP12168.1, EDP10721.1, rnfC, EDP10770.1, EDP10771.1, EDP10772.1, rnfE, rnfA, EDP10775.1, rnfB, EDP10784.1, EDP10785.1, EDP10786.1
Mixed, incl. Electron transport chain, and Lipid degradation: EDP10721.1, rnfC, EDP10770.1, EDP10771.1, EDP10772.1, rnfE, rnfA, EDP10775.1, rnfB, EDP10784.1, EDP10785.1, EDP10786.1
NqrDE/RnfAE, and SLBB domain: rnfC, EDP10771.1, rnfE, rnfA, rnfB
Mixed, incl. Prenyltransferase activity, and Terpenoid backbone biosynthesis: EDP12162.1, EDP12163.1, EDP12164.1, EDP12166.1, EDP12167.1
Mixed, incl. Electron transfer activity, and Cellular metal ion homeostasis: EDP12333.1, fprA, EDP12356.1, EDP12357.1, EDP12358.1, EDP12027.1, EDP12032.1, EDP11019.1, EDP11020.1, EDP11021.1, EDP11023.1, glnA, EDP10603.1, EDP10604.1, EDP10605.1, EDP10606.1, EDP10741.1, EDP10793.1, EDP10369.1, EDP10370.1, EDP10371.1
Mixed, incl. Electron transfer activity, and Potassium ion transport: fprA, EDP12356.1, EDP12357.1, EDP12358.1, EDP11019.1, EDP11020.1, EDP11021.1, EDP11023.1, glnA, EDP10603.1, EDP10604.1, EDP10605.1, EDP10606.1, EDP10793.1
Mixed, incl. Flavoprotein-like superfamily, and Response to superoxide: fprA, EDP11019.1, EDP11020.1, EDP11021.1, EDP11023.1, EDP10793.1
Potassium ion transport, and Rubrerythrin: glnA, EDP10603.1, EDP10604.1, EDP10605.1, EDP10606.1
